EDN2
Organism: Pan troglodytes

Receptors in cell-cell communication lists:
- EDNRA: listed by ConnectomeDB2025; inferred from the human pair; PMID 9082970
- EDNRB: listed by ConnectomeDB2025; inferred from the human pair; PMID 2175397